AMP biosynthesis via salvage pathway in Sphingobium cupriresistens LL01

Class: Purine metabolism. Proteins placed by automatic annotation (unreviewed entries).

Sub-pathway: AMP from ADP
Step 1 of 1: adenylate kinase (EC 2.7.4.3). Genes: adk (V473_16370, A0A0J7XQ08)
  AMP + ATP = 2 ADP [RHEA:12973]

Sub-pathway: AMP from adenine
Step 1 of 1: adenine phosphoribosyltransferase (EC 2.4.2.7). Genes: apt (V473_02465, A0A0J7XZN4)
  AMP + diphosphate = 5-phospho-alpha-D-ribose 1-diphosphate + adenine [RHEA:16609]
